EMBL GEMs Microbacterium profundi Shh49: Nucleotide Salvage Pathway
Organism: Microbacterium profundi Shh49
101 reactions and 50 genes.
The model file names no subsystems; reactions are grouped by the subsystem or pathway that their identifiers have in BiGG, VMH, KEGG or MetaCyc, so a group may be only a fragment of its pathway.

1. Adenylate kinase, EC 2.7.4.3
   AMP + ATP <=> 2 ADP  (cytosol)
   Genes: WP_033106070.1

2. Adentylate kinase (GTP), EC 2.7.4.4
   AMP + GTP <=> ADP + GDP  (cytosol)
   Genes: WP_033106070.1

3. Adenylate cyclase, EC 4.6.1.1
   ATP => CAMP + Diphosphate  (cytosol)
   Genes: WP_033106424.1

4. 3',5'-cyclic-nucleotide phosphodiesterase, EC 3.1.4.53
   CAMP + H2O => AMP + H+  (cytosol)
   Genes: WP_033106706.1

5. Ap4A synthetase, EC 2.7.7
   2 ATP + H+ => P1,P4-Bis(5'-adenosyl) tetraphosphate + Diphosphate  (cytosol)
   Genes: WP_033105236.1

6. Ap4A hydrolase, EC 3.6.1.41
   P1,P4-Bis(5'-adenosyl) tetraphosphate + H2O => 2 ADP + 2 H+  (cytosol)

7. ATP amine hydrolysis (spontaneous), EC 3.5.4.18
   ATP + H+ + H2O => ITP + Ammonium  (cytosol)
   Genes: none (spontaneous)

8. Adentylate kinase (ITP)
   AMP + ITP <=> ADP + IDP  (cytosol)
   Genes: WP_033106070.1

9. Nucleoside-triphosphatase (ITP), EC 3.6.1.5
   H2O + ITP => H+ + IDP + Phosphate  (cytosol)
   Genes: WP_033104710.1

10. Nucleoside triphosphate pyrophosphorylase (itp), EC 3.6.1.8
   H2O + ITP => H+ + IMP + Diphosphate  (cytosol)
   Genes: WP_033106864.1

11. 5'-nucleotidase (IMP), EC 3.1.3.5
   H2O + IMP => Inosine + Phosphate  (cytosol)
   Genes: WP_084595563.1

12. Purine-nucleoside phosphorylase (Inosine), EC 2.4.2.15
   Inosine + Phosphate <=> Hypoxanthine + Alpha-D-Ribose 1-phosphate  (cytosol)
   Genes: WP_033105360.1 or WP_033106846.1

13. Hypoxanthine dehydrogenase, EC 1.17.1.4
   H2O + Hypoxanthine + NAD+ => H+ + NADH + Xanthine  (cytosol)
   Genes: WP_033105649.1 and WP_033105650.1

14. Purine-nucleoside phosphorylase (Xanthosine), EC 2.4.2.1
   Phosphate + Xanthosine <=> Alpha-D-Ribose 1-phosphate + Xanthine  (cytosol)
   Genes: WP_033105360.1 or WP_033106846.1

15. Purine-nucleoside phosphorylase (Adenosine), EC 2.4.2.1
   Adenosine + Phosphate <=> Adenine + Alpha-D-Ribose 1-phosphate  (cytosol)
   Genes: WP_033105360.1 or WP_033106846.1

16. Adenine phosphoribosyltransferase, EC 2.4.2.8
   Adenine + 5-Phospho-alpha-D-ribose 1-diphosphate => AMP + Diphosphate  (cytosol)
   Genes: WP_033105326.1

17. Purine-nucleoside phosphorylase (Deoxyadenosine), EC 2.4.2.1
   Deoxyadenosine + Phosphate <=> 2-Deoxy-D-ribose 1-phosphate + Adenine  (cytosol)
   Genes: WP_033105360.1 or WP_033106846.1

18. Deoxyuridine phosphorylase, EC 2.4.2.4
   Deoxyuridine + Phosphate <=> 2-Deoxy-D-ribose 1-phosphate + Uracil  (cytosol)
   Genes: WP_033105360.1

19. Purine-nucleoside phosphorylase (Deoxyguanosine), EC 2.4.2.4
   Deoxyguanosine + Phosphate <=> 2-Deoxy-D-ribose 1-phosphate + Guanine  (cytosol)
   Genes: WP_033105360.1 or WP_033106846.1

20. Purine-nucleoside phosphorylase (Deoxyinosine), EC 2.4.2.4
   Deoxyinosine + Phosphate <=> 2-Deoxy-D-ribose 1-phosphate + Hypoxanthine  (cytosol)
   Genes: WP_033105360.1 or WP_033106846.1

21. Thymidine phosphorylase, EC 2.4.2.4
   Phosphate + Thymidine <=> 2-Deoxy-D-ribose 1-phosphate + Thymine  (cytosol)
   Genes: WP_033106832.1

22. Hypoxanthine phosphoribosyltransferase (Hypoxanthine), EC 2.4.2.8
   Hypoxanthine + 5-Phospho-alpha-D-ribose 1-diphosphate => IMP + Diphosphate  (cytosol)
   Genes: WP_033104895.1 or WP_033105244.1

23. Guanine deaminase, EC 3.5.4.3
   Guanine + H+ + H2O => Ammonium + Xanthine  (cytosol)
   Genes: WP_084595674.1

24. Xanthine dehydrogenase, EC 1.17.1.4
   H2O + NAD+ + Xanthine => H+ + NADH + Urate  (cytosol)
   Genes: WP_033105649.1 and WP_033105650.1

25. Xanthine phosphoribosyltransferase, EC 2.4.2.8
   5-Phospho-alpha-D-ribose 1-diphosphate + Xanthine => Diphosphate + Xanthosine 5'-phosphate  (cytosol)
   Genes: WP_033104895.1

26. 5'-nucleotidase (XMP), EC 3.1.3.5
   H2O + Xanthosine 5'-phosphate => Phosphate + Xanthosine  (cytosol)
   Genes: WP_084595563.1

27. Guanine phosphoribosyltransferase, EC 2.4.2.8
   Guanine + 5-Phospho-alpha-D-ribose 1-diphosphate => GMP + Diphosphate  (cytosol)
   Genes: WP_033104895.1 or WP_033105244.1

28. Guanylate kinase (GMP:ATP), EC 2.7.4.8
   ATP + GMP <=> ADP + GDP  (cytosol)
   Genes: WP_033107066.1

29. 5'-nucleotidase (GMP), EC 3.1.3.5
   GMP + H2O => Guanosine + Phosphate  (cytosol)
   Genes: WP_084595563.1

30. Purine-nucleoside phosphorylase (Guanosine), EC 2.4.2.15
   Guanosine + Phosphate <=> Guanine + Alpha-D-Ribose 1-phosphate  (cytosol)
   Genes: WP_033105360.1 or WP_033106846.1

31. Pyrimidine-nucleoside phosphorylase (uracil), EC 2.4.2.3
   Phosphate + Uridine <=> Alpha-D-Ribose 1-phosphate + Uracil  (cytosol)

32. Uracil phosphoribosyltransferase, EC 2.4.2.9
   5-Phospho-alpha-D-ribose 1-diphosphate + Uracil => Diphosphate + UMP  (cytosol)
   Genes: WP_033105138.1 or WP_033107072.1

33. 5'-nucleotidase (UMP), EC 3.1.3.5
   H2O + UMP => Phosphate + Uridine  (cytosol)
   Genes: WP_084595563.1 or WP_084595585.1

34. Uridine kinase  ATPUridine, EC 2.7.1.48
   ATP + Uridine => ADP + H+ + UMP  (cytosol)

35. UMP kinase, EC 2.7.4.4
   ATP + UMP <=> ADP + UDP  (cytosol)
   Genes: WP_033105443.1 or WP_033107227.1 or WP_084595893.1

36. Cytosine deaminase, EC 3.5.4.1
   Cytosine + H+ + H2O => Ammonium + Uracil  (cytosol)
   Genes: WP_033105132.1

37. Cytidylate kinase (CMP), EC 2.7.4.25
   ATP + CMP <=> ADP + CDP  (cytosol)
   Genes: WP_033105443.1 or WP_084595893.1

38. Nucleoside-diphosphate kinase (ATP:CDP), EC 2.7.4.6
   ATP + CDP <=> ADP + CTP  (cytosol)
   Genes: WP_033107559.1

39. Nucleoside-triphosphatase (CTP), EC 3.6.1.5
   CTP + H2O => CDP + H+ + Phosphate  (cytosol)
   Genes: WP_033104710.1

40. Ribonucleoside-diphosphate reductase (CDP), EC 1.17.4.1
   CDP + Reduced thioredoxin => DCDP + H2O + Oxidized thioredoxin  (cytosol)
   Genes: WP_016465083.1 or WP_033105602.1 or (WP_033106723.1 and WP_052166992.1)

41. Cytidylate kinase (dCMP), EC 2.7.4.25
   ATP + DCMP <=> ADP + DCDP  (cytosol)
   Genes: WP_084595893.1

42. Nucleoside-diphosphate kinase (ATP:dCDP), EC 2.7.4.6
   ATP + DCDP <=> ADP + DCTP  (cytosol)
   Genes: WP_033107559.1

43. DCTP deaminase, EC 3.5.4.13
   DCTP + H+ + H2O => DUTP + Ammonium  (cytosol)
   Genes: WP_033105743.1

44. DUTP diphosphatase, EC 3.6.1.23
   DUTP + H2O => DUMP + H+ + Diphosphate  (cytosol)
   Genes: WP_033105576.1 or WP_033107338.1

45. 5'-nucleotidase (dUMP), EC 3.1.3.89
   DUMP + H2O => Deoxyuridine + Phosphate  (cytosol)
   Genes: WP_084595563.1 or WP_084595585.1

46. Deoxyuridine kinase (ATP:Deoxyuridine), EC 2.7.1.21
   ATP + Deoxyuridine => ADP + DUMP + H+  (cytosol)
   Genes: WP_033106611.1

47. Thymidylate synthase, EC 2.1.1.45
   DUMP + 5,10-Methylenetetrahydrofolate => 7,8-Dihydrofolate + DTMP  (cytosol)
   Genes: WP_033104600.1 or WP_033104701.1

48. DTMP kinase, EC 2.7.4.9
   ATP + DTMP <=> ADP + DTDP  (cytosol)
   Genes: WP_033106625.1

49. Nucleoside-diphosphate kinase (ATP:dTDP), EC 2.7.4.6
   ATP + DTDP <=> ADP + DTTP  (cytosol)
   Genes: WP_033107559.1

50. Nucleoside triphosphate pyrophosphorylase (dttp), EC 3.6.1.19
   DTTP + H2O => DTMP + H+ + Diphosphate  (cytosol)
   Genes: WP_033104870.1 or WP_033105576.1

51. 5'-nucleotidase (dTMP), EC 3.1.3.89
   DTMP + H2O => Phosphate + Thymidine  (cytosol)
   Genes: WP_084595563.1 or WP_084595585.1

52. Thymidine kinase (ATP:thymidine), EC 2.7.1.21
   ATP + Thymidine => ADP + DTMP + H+  (cytosol)
   Genes: WP_033106611.1

53. Nucleoside-diphosphate kinase (ATP:dUDP), EC 2.7.4.6
   ATP + DUDP <=> ADP + DUTP  (cytosol)
   Genes: WP_033107559.1

54. Nucleoside triphosphate pyrophosphorylase (dctp), EC 3.6.1.65
   DCTP + H2O => DCMP + H+ + Diphosphate  (cytosol)
   Genes: WP_033104870.1 or WP_033104929.1 or WP_033105576.1

55. 5'-nucleotidase (dCMP), EC 3.1.3.89
   DCMP + H2O => Deoxycytidine + Phosphate  (cytosol)
   Genes: WP_084595563.1

56. Nucleoside triphosphate pyrophosphorylase (ctp), EC 3.6.1.8
   CTP + H2O => CMP + H+ + Diphosphate  (cytosol)
   Genes: WP_033104870.1 or WP_033104929.1

57. Diguanylate cyclase
   2 GTP => 2 Diphosphate + Cyclic diguanosine monophosphate  (cytosol)
   Genes: WP_033104998.1 or WP_033105226.1 or WP_033106335.1 or WP_033107631.1 or WP_052166917.1

58. GTP diphosphohydrolase, EC 3.6.1.5
   GTP + 2 H2O => GMP + 2 H+ + 2 Phosphate  (cytosol)
   Genes: WP_033107093.1

59. GTP amine hydrolysis (spontaneous)
   GTP + H+ + H2O => Ammonium + XTP  (cytosol)
   Genes: none (spontaneous)

60. Nucleoside triphosphate pyrophosphorylase (xtp), EC 3.6.1.66
   H2O + XTP => H+ + Diphosphate + Xanthosine 5'-phosphate  (cytosol)
   Genes: WP_033106864.1

61. Guanylate cyclase, EC 4.6.1.2
   GTP => 3',5'-Cyclic GMP + Diphosphate  (cytosol)
   Genes: WP_033106424.1

62. 3',5'-cyclic-nucleotide phosphodiesterase, EC 3.1.4.35
   3',5'-Cyclic GMP + H2O => GMP + H+  (cytosol)
   Genes: WP_033106706.1

63. Linear diguanylate phosphodiesterase
   H2O + 5-Phosphoguanylyl(3->5)guanosine => 2 GMP + H+  (cytosol)

64. Nucleoside-diphosphate kinase (ATP:GDP), EC 2.7.4.6
   ATP + GDP <=> ADP + GTP  (cytosol)
   Genes: WP_033107559.1

65. Nucleoside-diphosphate kinase (ATP:UDP), EC 2.7.4.6
   ATP + UDP <=> ADP + UTP  (cytosol)
   Genes: WP_033107559.1

66. Nucleoside triphosphate pyrophosphorylase (utp), EC 3.6.1.8
   H2O + UTP => H+ + Diphosphate + UMP  (cytosol)
   Genes: WP_033104870.1

67. Nicotinate-nucleotide adenylyltransferase, EC 2.7.7.18
   ATP + H+ + Nicotinate D-ribonucleotide <=> Deamino-NAD+ + Diphosphate  (cytosol)
   Genes: WP_033107567.1

68. 5'-nucleotidase (XMP), EC 3.1.3.5
   H2O + Xanthosine 5'-phosphate => Phosphate + Xanthosine  (periplasm)
   Genes: WP_052166709.1

69. 5'-nucleotidase (IMP), EC 3.1.3.5
   H2O + IMP => Inosine + Phosphate  (periplasm)
   Genes: WP_052166709.1

70. 5'-nucleotidase (UMP), EC 3.1.3.5
   H2O + UMP => Phosphate + Uridine  (periplasm)
   Genes: WP_052166709.1

71. 5'-nucleotidase (dCMP), EC 3.1.3.89
   DCMP + H2O => Deoxycytidine + Phosphate  (periplasm)
   Genes: WP_052166709.1

72. 5'-nucleotidase (CMP), EC 3.1.3.91
   CMP + H2O => Cytidine + Phosphate  (cytosol)
   Genes: WP_084595563.1

73. Cytidine deaminase, EC 3.5.4.5
   Cytidine + H+ + H2O => Ammonium + Uridine  (cytosol)
   Genes: WP_033106831.1

74. 5'-nucleotidase (CMP), EC 3.1.3.91
   CMP + H2O => Cytidine + Phosphate  (periplasm)
   Genes: WP_052166709.1

75. 5'-nucleotidase (dTMP), EC 3.1.3.89
   DTMP + H2O => Phosphate + Thymidine  (periplasm)
   Genes: WP_052166709.1

76. 5'-nucleotidase (dAMP), EC 3.1.3.89
   DAMP + H2O => Deoxyadenosine + Phosphate  (periplasm)
   Genes: WP_052166709.1

77. 5'-nucleotidase (AMP), EC 3.1.3.5
   AMP + H2O => Adenosine + Phosphate  (cytosol)
   Genes: WP_084595563.1

78. Adenosine deaminase, EC 3.5.4.4
   Adenosine + H+ + H2O => Inosine + Ammonium  (cytosol)
   Genes: WP_033106833.1

79. 5'-nucleotidase (AMP), EC 3.1.3.5
   AMP + H2O => Adenosine + Phosphate  (periplasm)
   Genes: WP_052166709.1

80. 5'-nucleotidase (dGMP), EC 3.1.3.89
   DGMP + H2O => Deoxyguanosine + Phosphate  (periplasm)
   Genes: WP_052166709.1

81. 5'-nucleotidase (GMP), EC 3.1.3.5
   GMP + H2O => Guanosine + Phosphate  (periplasm)
   Genes: WP_052166709.1

82. Nucleoside-triphosphatase (GTP), EC 3.6.5.6
   GTP + H2O => GDP + H+ + Phosphate  (cytosol)
   Genes: WP_033104710.1

83. Nucleoside triphosphate pyrophosphorylase (gtp), EC 3.6.1.8
   GTP + H2O => GMP + H+ + Diphosphate  (cytosol)
   Genes: WP_033104870.1

84. Nucleoside triphosphate pyrophosphorylase (atp), EC 3.6.1.8
   ATP + H2O => AMP + H+ + Diphosphate  (cytosol)
   Genes: WP_033104870.1

85. Nucleoside triphosphate tripolyhydrolase
   GTP + H2O => Guanosine + Inorganic triphosphate  (cytosol)
   Genes: WP_084595872.1

86. Ribonucleoside-diphosphate reductase (ADP), EC 1.17.4.1
   ADP + Reduced thioredoxin => DADP + H2O + Oxidized thioredoxin  (cytosol)
   Genes: WP_016465083.1 or WP_033105602.1

87. Deoxyadenylate kinase, EC 2.7.4.3
   ATP + DAMP <=> ADP + DADP  (cytosol)
   Genes: WP_033105608.1 or WP_033106070.1

88. Nucleoside-diphosphate kinase (ATP:dADP), EC 2.7.4.6
   ATP + DADP <=> ADP + DATP  (cytosol)
   Genes: WP_033107559.1

89. DATP amine hydrolysis (spontaneous)
   DATP + H+ + H2O => DITP + Ammonium  (cytosol)
   Genes: none (spontaneous)

90. Nucleoside triphosphate pyrophosphorylase (ditp), EC 3.6.1.66
   DITP + H2O => DIMP + H+ + Diphosphate  (cytosol)
   Genes: WP_033106864.1

91. 5'-nucleotidase (dIMP)
   DIMP + H2O => Deoxyinosine + Phosphate  (cytosol)
   Genes: WP_084595563.1

92. Nucleoside triphosphate pyrophosphorylase (datp), EC 3.6.1.19
   DATP + H2O => DAMP + H+ + Diphosphate  (cytosol)
   Genes: WP_033104870.1

93. 5'-nucleotidase (dAMP), EC 3.1.3.89
   DAMP + H2O => Deoxyadenosine + Phosphate  (cytosol)
   Genes: WP_084595563.1

94. Ribonucleoside-diphosphate reductase (GDP), EC 1.17.4.1
   GDP + Reduced thioredoxin => DGDP + H2O + Oxidized thioredoxin  (cytosol)
   Genes: WP_016465083.1 or WP_033105602.1 or (WP_033106723.1 and WP_052166992.1)

95. Deoxyguanylate kinase (dGMP:ATP), EC 2.7.4.8
   ATP + DGMP <=> ADP + DGDP  (cytosol)
   Genes: WP_033107066.1

96. Nucleoside-diphosphate kinase (ATP:dGDP), EC 2.7.4.6
   ATP + DGDP <=> ADP + DGTP  (cytosol)
   Genes: WP_033107559.1

97. Nucleoside triphosphate pyrophosphorylase (dgtp), EC 3.6.1.19
   DGTP + H2O => DGMP + H+ + Diphosphate  (cytosol)
   Genes: WP_033104870.1

98. 5'-nucleotidase (dGMP), EC 3.1.3.89
   DGMP + H2O => Deoxyguanosine + Phosphate  (cytosol)
   Genes: WP_084595563.1

99. Nucleoside triphosphate tripolyhydrolase, EC 3.1.5.1
   DGTP + H2O => Deoxyguanosine + Inorganic triphosphate  (cytosol)
   Genes: WP_084595872.1

100. Ribonucleoside-diphosphate reductase (UDP), EC 1.17.4.1
   Reduced thioredoxin + UDP => DUDP + H2O + Oxidized thioredoxin  (cytosol)
   Genes: WP_016465083.1 or WP_033105602.1

101. Ribonucleoside-triphosphate reductase (ATP) (flavodoxin)
   ATP + Flavodoxin (reduced) - obsolete => DATP + H2O + Flavodoxin (oxidized) - obsolete  (cytosol)

Genes: WP_033106833.1, WP_033106070.1, WP_033106424.1, WP_033105326.1, WP_033105236.1, WP_033105132.1, WP_033106831.1, WP_033105443.1, WP_084595893.1, WP_033105608.1, WP_033105743.1, WP_033107066.1, WP_033104998.1, WP_033105226.1, WP_033106335.1, WP_033107631.1, WP_052166917.1, WP_033106625.1, WP_033106611.1, WP_033105360.1, WP_033105576.1, WP_033107338.1, WP_033107093.1, WP_084595674.1, WP_033104895.1, WP_033105244.1, WP_033105649.1, WP_033105650.1, WP_033107559.1, WP_033107567.1, WP_084595563.1, WP_084595585.1, WP_052166709.1, WP_033104710.1, WP_033104870.1, WP_033106864.1, WP_033104929.1, WP_084595872.1, WP_033106706.1, WP_033106846.1, WP_016465083.1, WP_033105602.1, WP_033106723.1, WP_052166992.1, WP_033106832.1, WP_033104600.1, WP_033104701.1, WP_033107227.1, WP_033105138.1, WP_033107072.1